Organism: Mus musculus (translated from human by orthology)
Evidence: text mining, prediction, high-throughput screens or automatic expansion of pathway diagrams; not curated as such by hand

Text-mined or predicted regulation:
- Transcription factors without a cited paper, each regulates transcription of [this gene product]: Atf1, Cebpg, Creb3, Ehf, Foxj2, Foxk2, Irf9, Tcf4, Zeb2 [ReMap, DoRothEA confidence D]; Cebpa, Ctcf, E2f1, E2f4, Egr1, Ets1, Foxa1, Foxp1, Gata2, Gata3, Hnf4a, Prdm14, Runx1, Sox2, Stat1, Tal1, Tfap2c, Znf263 [PAZAR, DoRothEA confidence D]; Fos [JASPAR, PAZAR, DoRothEA confidence C]; Mitf [HOCOMOCO, JASPAR, PAZAR, DoRothEA confidence C]; Nfe2 [JASPAR, ReMap, DoRothEA confidence C]

Target: Efhb
Identifier: Q8CDU5
Protein name: EF-hand domain-containing family member B